23S rRNA modification in Paenalkalicoccus suaedae M4U3P1

Genome GCF_006965545.2 (Bacilli); 7 of 12 orthologous groups present.

- RlmH, 23S rRNA pseudoU1915 N3-methylase RlmH (COG1576; EC 2.1.1.177): FLK61_RS19685 (WP_176011034.1, 159 aa)
  pseudouridine(1915) in 23S rRNA + S-adenosyl-L-methionine = N(3)-methylpseudouridine(1915) in 23S rRNA + S-adenosyl-L-homocysteine + H(+)
- RlmK, 23S rRNA G2069 N7-methylase RlmK or C1962 C5-methylase RlmI (COG1092; EC 2.1.1.264): FLK61_RS18710 (WP_176010856.1, 400 aa)
  guanosine(2069) in 23S rRNA + S-adenosyl-L-methionine = N(2)-methylguanosine(2069) in 23S rRNA + S-adenosyl-L-homocysteine + H(+)
- RlmL, 23S rRNA G2445 N2-methylase RlmL (COG0116; EC 2.1.1.173): FLK61_RS10055 (WP_176009337.1, 378 aa)
  guanosine(2445) in 23S rRNA + S-adenosyl-L-methionine = N(2)-methylguanosine(2445) in 23S rRNA + S-adenosyl-L-homocysteine + H(+)
- RlmN, 23S rRNA A2503 and tRNA A37 adenine C2-methylase RlmN (COG0820; EC 2.1.1.192): FLK61_RS09390 (WP_176009210.1, 357 aa)
  (1) adenosine(2503) in 23S rRNA + 2 reduced [2Fe-2S]-[ferredoxin] + 2 S-adenosyl-L-methionine = 2-methyladenosine(2503) in 23S rRNA + 5'-deoxyadenosine + L-methionine + 2 oxidized [2Fe-2S]-[ferredoxin] + S-adenosyl-L-homocysteine. (2) adenosine(37) in tRNA + 2 reduced [2Fe-2S]-[ferredoxin] + 2 S-adenosyl-L-methionine = 2-methyladenosine(37) in tRNA + 5'-deoxyadenosine + L-methionine + 2 oxidized [2Fe-2S]-[ferredoxin] + S-adenosyl-L-homocysteine
- RluA, 23S rRNA- or tRNA-specific pseudouridine synthase RluA (COG0564; EC 5.4.99.28;EC 5.4.99.29): FLK61_RS11180 (WP_176009539.1, 305 aa), FLK61_RS12545 (WP_176009740.1, 290 aa)
  uridine(32) in tRNA = pseudouridine(32) in tRNA; uridine(746) in 23S rRNA = pseudouridine(746) in 23S rRNA
- MrnC, 23S rRNA maturation mini-RNase III (COG1939; EC 3.1.26.-): FLK61_RS01010 (WP_283811905.1, 131 aa)
- YhaM, 23S rRNA maturation 3'-5' exoribonuclease YhaM (COG3481): FLK61_RS07025 (WP_176008777.1, 314 aa)
Not found in this genome: RlmE (COG0293), RlmF (COG3129), RlmJ (COG2961), RlmM (COG2933), RlhA (COG0826)
